Methylglyoxal Metabolism in Corynebacterium lactis RW2 5
Subsystem of EMBL GEMs Corynebacterium lactis RW2 5, a genome-scale metabolic model of Corynebacterium lactis RW2 5. It holds 3 reactions and 3 genes.
The model file names no subsystems; reactions are grouped by the subsystem or pathway that their identifiers have in BiGG, VMH, KEGG or MetaCyc, so a group may be only a fragment of its pathway.

1. Hydroxyacylglutathione hydrolase, EC 3.1.2.6
   H2O + (R)-S-Lactoylglutathione -> Reduced glutathione + H+ + D-Lactate  (cytosol)
   Genes: WP_053412094.1

2. Methylglyoxal synthase, EC 4.2.3.3
   Dihydroxyacetone phosphate -> Methylglyoxal + Phosphate  (cytosol)
   Genes: none (spontaneous)

3. Aldose reductase (methylglyoxal), EC 1.1.1.-
   H+ + Methylglyoxal + NADPH -> Acetol + NADP+  (cytosol)
   Genes: WP_053411195.1 or WP_053412755.1